Fatty acid biosynthesis in Piaya cayana

Class: Lipid metabolism. Proteins placed by automatic annotation (unreviewed entries).

Member: [acyl-carrier-protein] S-malonyltransferase (EC 2.3.1.39). Genes: Mcat (PIACAY_R07520, A0A850XFL7)
  holo-[ACP] + malonyl-CoA = malonyl-[ACP] + CoA [RHEA:41792]
Member: very-long-chain (3R)-3-hydroxyacyl-CoA dehydratase (EC 4.2.1.134). Genes: Hacd1 (PIACAY_R06537, A0A850XFR2), Hacd2 (PIACAY_R08664, A0A850XGQ0), Hacd4 (PIACAY_R02381, A0A850XHN4), Hacd3 (PIACAY_R00810, A0A850XIH7)
  a very-long-chain (3R)-3-hydroxyacyl-CoA = a very-long-chain (2E)-enoyl-CoA + H2O [RHEA:45812]
  (3R)-hydroxyhexadecanoyl-CoA = (2E)-hexadecenoyl-CoA + H2O [RHEA:39159]
